Divinyl ether biosynthesis II (13-LOX)

Organism: Capsicum annuum
Source: Plant Reactome R-CAN-1119566; GO: ether biosynthetic process (GO:1901503)

Inferred computationally, by protein orthology, from the curated rice pathway; names of forms and residue numbers follow that pathway's proteins.

Parent pathway: Secondary metabolism

Steps:

1. Lipoxygenase
Equation: LINA + O2 => 13-HPOD
Compartment: cytosol
Where:
  LINA = linoleic acid
  13-HPOD = 13(S)-HPODE